Path2Models BMID000000142190: Streptomycin biosynthesis
Organism: Mycosphaerella graminicola (strain CBS 115943 / IPO323)
5 reactions and 9 genes.
The model assigns no subsystems; reactions are grouped by the KEGG pathway of their KEGG reaction, so a group may be only a fragment of its pathway. Arrows are two-way because the pipeline did not curate directions.

- beta-D-glucose 6-phosphate(2-) ⇌ 1D-myo-inositol 3-phosphate(2-) in the intracellular. 1D-myo-inositol-3-phosphate lyase (isomerizing) (EC 5.5.1.4), encoded by MgINO1 [MYCGRDRAFT_107427].
- H2O + 1D-myo-inositol 3-phosphate(2-) ⇌ myo-inositol + phosphate in the intracellular. 1D-myo-Inositol 3-phosphate phosphohydrolase (EC 3.1.3.25), encoded by MYCGRDRAFT_38706 or qa-x [MYCGRDRAFT_54764].
- H2O + dTDP-4-dehydro-6-deoxy-alpha-D-glucose ⇌ dTDP-alpha-D-glucose in the intracellular. dTDPglucose 4,6-hydro-lyase (EC 4.2.1.46), encoded by MYCGRDRAFT_93541.
- H(+) + beta-D-glucose 6-phosphate(2-) + ADP ⇌ ATP + D-glucopyranose in the intracellular. ATP:D-glucose 6-phosphotransferase (EC 2.7.1.1, 2.7.1.2), encoded by HKX1 [MYCGRDRAFT_100586] or HKX2 [MYCGRDRAFT_55383] or GLK1 [MYCGRDRAFT_71733].
- beta-D-glucose 6-phosphate(2-) ⇌ alpha-D-glucose 1-phosphate(2-) in the intracellular. alpha-D-Glucose 1-phosphate 1,6-phosphomutase (EC 5.4.2.2, 5.4.2.5), encoded by PGM [MYCGRDRAFT_54663] or MYCGRDRAFT_86654.